Phosphatidylglycerol biosynthesis in Stutzerimonas zhaodongensis

Class: Phospholipid metabolism. Proteins placed by automatic annotation (unreviewed entries).

Sub-pathway: phosphatidylglycerol from CDP-diacylglycerol
Step 2 of 2: phosphatidylglycerophosphatase (EC 3.1.3.27). Genes: EA797_03295 (A0A3M2HUM5)
  a 1,2-diacyl-sn-glycero-3-phospho-(1'-sn-glycero-3'-phosphate) + H2O = a 1,2-diacyl-sn-glycero-3-phospho-(1'-sn-glycerol) + phosphate [RHEA:33751]
